# Glycerophospholipid metabolism - Isosphaera pallida
KEGG pathway ipa00564
Organism: Isosphaera pallida (Prokaryotes > Bacteria > Planctomycetota > Isosphaera)
Derived from the reference map by orthology, which does not show that the pathway is active here.
Class: Metabolism > Lipid metabolism

[Reactions]
  Phosphatidate => CDP-diacylglycerol. CTP + Phosphatidate <=> Diphosphate + CDP-diacylglycerol (R01799, EC 2.7.7.41). Catalysed by phosphatidate cytidylyltransferase: Isop_0968.
  sn-Glycero-3-phosphocholine => sn-Glycerol 3-phosphate + Choline. sn-Glycero-3-phosphocholine + H2O <=> Choline + sn-Glycerol 3-phosphate (R01030, EC 3.1.4.46). Catalysed by glycerophosphoryl diester phosphodiesterase: Isop_0002.
  sn-Glycerol 3-phosphate <=> Glycerone phosphate. sn-Glycerol 3-phosphate + NAD+ <=> Glycerone phosphate + NADH + H+ (R00842, EC 1.1.1.94). Catalysed by glycerol-3-phosphate dehydrogenase (NAD(P)+): Isop_0834.
  1-Acyl-sn-glycerol 3-phosphate => Phosphatidate. Phosphatidate + CoA <=> 1-Acyl-sn-glycerol 3-phosphate + Acyl-CoA (R02241, EC 2.3.1.51). Catalysed by 1-acyl-sn-glycerol-3-phosphate acyltransferase: Isop_0629, Isop_0479.
  sn-Glycerol 3-phosphate <=> Glycerone phosphate. sn-Glycerol 3-phosphate + NADP+ <=> Glycerone phosphate + NADPH + H+ (R00844, EC 1.1.1.94). Catalysed by glycerol-3-phosphate dehydrogenase (NAD(P)+): Isop_0834.
  sn-Glycerol 3-phosphate => 1-Acyl-sn-glycerol 3-phosphate. Acyl phosphate + sn-Glycerol 3-phosphate <=> 1-Acyl-sn-glycerol 3-phosphate + Orthophosphate (R12241, EC 2.3.1.275). Catalysed by acyl phosphate:glycerol-3-phosphate acyltransferase: Isop_0823.
  Ethanolamine phosphate => N-Methylethanolamine phosphate. S-Adenosyl-L-methionine + Ethanolamine phosphate <=> S-Adenosyl-L-homocysteine + N-Methylethanolamine phosphate (R02037, EC 2.1.1.103). Catalysed by phosphoethanolamine N-methyltransferase: Isop_0820.
  N-Methylethanolamine phosphate => Phosphodimethylethanolamine. S-Adenosyl-L-methionine + N-Methylethanolamine phosphate <=> S-Adenosyl-L-homocysteine + Phosphodimethylethanolamine (R06868, EC 2.1.1.103). Catalysed by phosphoethanolamine N-methyltransferase: Isop_0820.
  Phosphodimethylethanolamine => Choline phosphate. S-Adenosyl-L-methionine + Phosphodimethylethanolamine <=> S-Adenosyl-L-homocysteine + Choline phosphate (R06869, EC 2.1.1.103). Catalysed by phosphoethanolamine N-methyltransferase: Isop_0820.
  sn-Glycero-3-phosphoethanolamine => Ethanolamine + sn-Glycerol 3-phosphate. sn-Glycero-3-phosphoethanolamine + H2O <=> Ethanolamine + sn-Glycerol 3-phosphate (R01470, EC 3.1.4.46). Catalysed by glycerophosphoryl diester phosphodiesterase: Isop_0002.
  2-Acyl-sn-glycero-3-phosphoethanolamine => Phosphatidylethanolamine. Acyl-[acyl-carrier protein] + 2-Acyl-sn-glycero-3-phosphoethanolamine <=> Acyl-carrier protein + Phosphatidylethanolamine (R04864, EC 2.3.1.40). Catalysed by acyl-[acyl-carrier-protein]-phospholipid O-acyltransferase / long-chain-fatty-acid--[acyl-carrier-protein] ligase: Isop_1045.
  CDP-diacylglycerol => Phosphatidylcholine. CDP-diacylglycerol + Choline <=> CMP + Phosphatidylcholine (R05794, EC 2.7.8.24). Catalysed by phosphatidylcholine synthase: Isop_1798.
